A KEGG organism pathway
Organism: Geobacillus stearothermophilus (Prokaryotes > Bacteria > Bacilli > Geobacillus)
The steps and any description are KEGG's general ones. This genome's genes are matched to them by orthology.

[Reaction sequence 1 (genes listed for only part of it)]
1. Pyruvate => (R)-2-Methylmalate. Reaction R07399. No gene is listed for this step.
2. (R)-2-Methylmalate <=> 2-Methylmaleate. (R)-2-Methylmalate <=> 2-Methylmaleate + H2O (R03896, EC 4.2.1.35). Catalysed by 3-isopropylmalate/(R)-2-methylmalate dehydratase large subunit: GT50_04735; 3-isopropylmalate/(R)-2-methylmalate dehydratase small subunit: GT50_04730.
3. 2-Methylmaleate <=> D-erythro-3-Methylmalate. 2-Methylmaleate + H2O <=> D-erythro-3-Methylmalate (R03898, EC 4.2.1.35). Catalysed by 3-isopropylmalate/(R)-2-methylmalate dehydratase large subunit: GT50_04735; 3-isopropylmalate/(R)-2-methylmalate dehydratase small subunit: GT50_04730.
4. D-erythro-3-Methylmalate <=> 2-Oxobutanoate. 2-Oxobutanoate + CO2 + NADH + H+ <=> D-erythro-3-Methylmalate + NAD+ (R00994, EC 1.1.1.85). Catalysed by 3-isopropylmalate dehydrogenase: GT50_04740.

[Further reactions]
  Pyruvate => (S)-2-Acetolactate. (S)-2-Acetolactate + CO2 <=> 2 Pyruvate (R00226, EC 2.2.1.6). Catalysed by acetolactate synthase I/II/III large subunit: GT50_17125, GT50_11640, GT50_04765; acetolactate synthase I/III small subunit: GT50_04760.
  Itaconate <=> Itaconyl-CoA. ATP + Itaconate + CoA <=> ADP + Orthophosphate + Itaconyl-CoA (R02404, EC 6.2.1.5). Catalysed by succinyl-CoA synthetase alpha subunit: GT50_02470; succinyl-CoA synthetase beta subunit: sucC (GT50_02475).

The pathway described above: C5-Branched dibasic acid metabolism - Geobacillus stearothermophilus
KEGG pathway gse00660
Class: Metabolism > Carbohydrate metabolism
